L-methionine biosynthesis via de novo pathway in Aquabacterium olei

Class: Amino-acid biosynthesis. Proteins placed by automatic annotation (unreviewed entries).

Sub-pathway: L-homoserine from L-aspartate
Step 1 of 3: aspartate kinase (EC 2.7.2.4). Genes: DEH84_06620 (A0A2U8FVR6)
  L-aspartate + ATP = 4-phospho-L-aspartate + ADP [RHEA:23776]
Step 2 of 3: aspartate-semialdehyde dehydrogenase (EC 1.2.1.11). Genes: asd (DEH84_12220, A0A2U8FT84)
  L-aspartate 4-semialdehyde + phosphate + NADP(+) = 4-phospho-L-aspartate + NADPH + H(+) [RHEA:24284]

Sub-pathway: O-succinyl-L-homoserine from L-homoserine
Step 1 of 1: homoserine O-succinyltransferase (EC 2.3.1.46). Genes: metXS (DEH84_02285, A0A2U8FMZ3)
  L-homoserine + succinyl-CoA = O-succinyl-L-homoserine + CoA [RHEA:22008]

Sub-pathway: L-homocysteine from O-succinyl-L-homoserine
Step 1 of 1. Genes: metZ (DEH84_12165, A0A2U8FV36)
  O-succinyl-L-homoserine + hydrogen sulfide = L-homocysteine + succinate [RHEA:27826]

Sub-pathway: L-methionine from L-homocysteine (MetE route)
Step 1 of 1: 5-methyltetrahydropteroyltriglutamate--homocysteine S-methyltransferase (EC 2.1.1.14). Genes: metE (DEH84_15535, A0A2U8FWC7)
  5-methyltetrahydropteroyltri-L-glutamate + L-homocysteine = tetrahydropteroyltri-L-glutamate + L-methionine [RHEA:21196]

Sub-pathway: L-methionine from L-homocysteine (MetH route)
Step 1 of 1: methionine synthase (EC 2.1.1.13). Genes: DEH84_02340 (A0A2U8FQ06)
  (6S)-5-methyl-5,6,7,8-tetrahydrofolate + L-homocysteine = (6S)-5,6,7,8-tetrahydrofolate + L-methionine [RHEA:11172]

Not placed at a step:
Other members. Genes: DEH84_11395 (A0A2U8FW15)
